Target: HELZ2
Organism: Homo sapiens
Evidence: text mining, prediction, high-throughput screens or automatic expansion of pathway diagrams; not curated as such by hand
Identifier: Q9BYK8
Protein name: 3'-5' exoribonuclease HELZ2

Text-mined or predicted regulation:
Transcription factors without a cited paper, each regulates transcription of HELZ2: CTCFL, KDM5B, MBD2, MBD3, SREBF2, STAT2, ZBTB7A [ReMap, DoRothEA confidence D]; ZEB1 [JASPAR, ReMap, DoRothEA confidence C]